# Naphthalene degradation - Leptotrichia hofstadii
KEGG pathway lhf00626
Organism: Leptotrichia hofstadii (Prokaryotes > Bacteria > Fusobacteriota > Leptotrichia)
Derived from the reference map by orthology, which does not show that the pathway is active here.
Only part of this genome's gene assignments is listed here.
Class: Metabolism > Xenobiotics biodegradation and metabolism

Reactions:
  1-Hydroxymethylnaphthalene => 1-Naphthaldehyde. 1-Hydroxymethylnaphthalene + NAD+ <=> 1-Naphthaldehyde + NADH + H+ (R06917, EC 1.1.1.1). Catalysed by acetaldehyde dehydrogenase / alcohol dehydrogenase: JCM16775_2076; alcohol dehydrogenase, propanol-preferring: JCM16775_1962.
  (2-Naphthyl)methanol => 2-Naphthaldehyde. (2-Naphthyl)methanol + NAD+ <=> 2-Naphthaldehyde + NADH + H+ (R06927, EC 1.1.1.1). Catalysed by acetaldehyde dehydrogenase / alcohol dehydrogenase: JCM16775_2076; alcohol dehydrogenase, propanol-preferring: JCM16775_1962.
